A KEGG organism pathway
Organism: Callithrix jacchus (white-tufted-ear marmoset) (Eukaryotes > Animals > Mammals > Primates)
Projected from a reference pathway through KEGG orthologs, so not all of it need apply to this organism.

Interactions and regulation (reference wiring, genes placed by orthology)
* TGFA activates EGFR.
* EGFR activates SHC1 group (SHC1, SHC2, SHC3, SHC4) and PIK3CB group (PIK3CB, PIK3CD, PIK3CA, PIK3R1, PIK3R2, PIK3R3).
* EGFR indirectly activates PLCG1/PLCG2.
* SHC1 group activates GRB2.
* GRB2 activates SOS2/SOS1.
* SOS2/SOS1 activates HRAS group (HRAS, KRAS, NRAS, 108591807 [NRAS]).
* HRAS group activates ARAF/BRAF/RAF1.
* ARAF/BRAF/RAF1 activates MAP2K1/MAP2K2 by phosphorylation.
* MAP2K1/MAP2K2 activates MAPK1/MAPK3 by phosphorylation.
* PLCG1/PLCG2 activates D-myo-Inositol 1,4,5-trisphosphate and Diacylglycerol.
* Diacylglycerol activates PRKCA/PRKCB/PRKCG.
* PRKCA/PRKCB/PRKCG activates ELK1.
* PIK3CB group activates Phosphatidylinositol-3,4,5-trisphosphate.
* Phosphatidylinositol-3,4,5-trisphosphate activates AKT2/AKT3/AKT1.
* AKT2/AKT3/AKT1 indirectly activates MTOR.
* AKT2/AKT3/AKT1 inhibits BAD.
* BAD inhibits BCL2L1.
* MTOR activates RPS6KB2/RPS6KB1.
* Calcium cation activates PRKCA/PRKCB/PRKCG.
* RB1 has lost its interaction with E2F1/E2F2/E2F3.
* IGF2 activates IGF1R.
* IGF1R activates SHC1 group and PIK3CB group.
* The complex of TERT + TERC activates DNA.
* PTEN has lost its interaction with Phosphatidylinositol-3,4,5-trisphosphate.
* TP53 has lost its interaction with CDKN1A, GADD45A/GADD45G/GADD45B, BAX, BAK1, DDB2 and POLK.
* CDKN2A has lost its interaction with the complex of CDK4/CDK6 + CCND1/100399312 [CCND1].
* The complex of CDK4/CDK6 + CCND1/100399312 [CCND1] phosphorylates RB1.
* RB1 dissociates from E2F1/E2F2/E2F3.
* TGFB1/TGFB2/TGFB3 activates the complex of TGFBR1 + TGFBR2.
* The complex of TGFBR1 + TGFBR2 has lost its interaction with SMAD2/SMAD3.
* SMAD2/SMAD3 binds SMAD4.
* WNT1 group (WNT1, WNT2B, WNT2, WNT3A, WNT3, WNT4, WNT5A, WNT5B, WNT6, WNT7A, WNT7B, WNT8A, WNT8B, WNT9B, WNT9A, WNT10B, WNT10A, WNT11, WNT16) activates the complex of LRP6/LRP5 + FZD7 group (FZD7, FZD1, FZD2, FZD3, FZD4, FZD8, FZD5, FZD6, FZD10, FZD9).
* FZD7 group activates DVL1 group (DVL1, DVL3, DVL2, 118154524 [DVL]).
* DVL1 group binds FRAT1/FRAT2.
* DVL1 group inhibits GSK3B.
* Superoxide inhibits KEAP1.
* KEAP1 inhibits NFE2L2.
* Acrolein inhibits KEAP1.
* Hydroperoxyl radical inhibits KEAP1.
* 4-Hydroxynonenal inhibits KEAP1.
* The complex of AXIN1/AXIN2 + APC/APC2 + GSK3B inhibits the complex of CSNK1A1/CSNK1A1L + CTNNB1 by phosphorylation.
* Hydrogen peroxide inhibits KEAP1.
* Nitric oxide inhibits KEAP1.
* CTNNB1 activates TCF7 group (TCF7, TCF7L1, TCF7L2, LEF1, 100385633 [TCF7L1]).
* TCF7 group induces expression of MYC and CCND1/100399312 [CCND1].
* Hydroxyl radical inhibits KEAP1.
* NFE2L2 induces expression of HMOX1, NQO1, GSTM2 group (GSTM2, MGST3, GSTA1, GSTT2B, MGST2, MGST1, GSTO1, GSTO2, GSTA3, GSTA4, GSTM5, GSTM4, GSTM3, GSTP1, 100387311 [GST], 100388510 [GST], 100389598 [GST], 100393909 [GST], 100401098 [GST], 100411587 [GST], 100895885 [GST], 118146251 [GST], 128928073 [GST]) and TXNRD3/TXNRD1/TXNRD2.
* HGF activates MET.
* MET activates GRB2 and GAB1.
* GAB1 activates PIK3CB group.
* AKT2/AKT3/AKT1 inhibits BAD by phosphorylation.
* The complex of ARID1A/ARID1B + ACTB group (ACTB, ACTG1, 100388094 [ACTB_G1], 100398645 [ACTB_G1], 100401391 [ACTB_G1], 100404409 [ACTB_G1], 100406907 [ACTB_G1], 100410882 [ACTB_G1], 100412618 [ACTB_G1], 118150586 [ACTB_G1]) + PHF10/DPF3/DPF1 + ACTL6A/ACTL6B + SMARCD3 group (SMARCD3, SMARCD1, SMARCD2, 100394698 [SMARCD]) + SMARCE1/100414552 [SMARCE1] binds the complex of SMARCB1 + SMARCC2/SMARCC1 + SMARCA2/SMARCA4.
* The complex of SMARCB1 + SMARCC2/SMARCC1 + SMARCA2/SMARCA4 binds the complex of ARID2 + PBRM1 + SMARCE1/100414552 [SMARCE1] + BRD7 + ACTB group + ACTL6A/ACTL6B + SMARCD3 group + PHF10/DPF3/DPF1.

Genes
* WNT2B (100395234): protein Wnt-2b [K00182]
* WNT2 (100411308): protein Wnt-2 [K00182]
* WNT3A (100385309): protein Wnt-3a [K00312]
* WNT3 (100398579): proto-oncogene Wnt-3 [K00312]
* NQO1 (100405090): NAD(P)H dehydrogenase [quinone] 1 isoform X1 [K00355; EC 1.6.5.2]
* WNT4 (100387135): protein Wnt-4 [K00408]
* WNT5A (100401066): protein Wnt-5a isoform X2 [K00444]
* WNT5B (100405273): protein Wnt-5b [K00444]
* WNT6 (100394855): protein Wnt-6 [K00445]
* HMOX1 (100414343): heme oxygenase 1 [K00510; EC 1.14.14.18]
* WNT7A (100387909): protein Wnt-7a [K00572]
* WNT7B (100414221): protein Wnt-7b isoform X2 [K00572]
* WNT8A (100402422): protein Wnt-8a [K00714]
* WNT8B (100414921): protein Wnt-8b [K00714]
* GSTM2 (100385358): glutathione S-transferase Mu 2 [K00799; EC 2.5.1.18]
* MGST3 (100386143): microsomal glutathione S-transferase 3 isoform X2 [K00799; EC 2.5.1.18]
* GSTA1 (100386984): glutathione S-transferase A1 [K00799; EC 2.5.1.18]
* 100387311: glutathione S-transferase theta-1 isoform X1 [K00799; EC 2.5.1.18]
* 100388510: glutathione S-transferase theta-4 isoform X1 [K00799; EC 2.5.1.18]
* GSTT2B (100388872): glutathione S-transferase [K00799; EC 2.5.1.18]
* 100389598: glutathione S-transferase theta-4 [K00799; EC 2.5.1.18]
* MGST2 (100391062): microsomal glutathione S-transferase 2 isoform X1 [K00799; EC 2.5.1.18]
* MGST1 (100392584): microsomal glutathione S-transferase 1 isoform X1 [K00799; EC 2.5.1.18]
* 100393909: glutathione S-transferase Mu 5-like [K00799; EC 2.5.1.18]
* GSTO1 (100399847): glutathione S-transferase omega-1 isoform X1 [K00799; EC 2.5.1.18]
* GSTO2 (100400212): glutathione S-transferase omega-2 isoform X3 [K00799; EC 2.5.1.18]
* GSTA3 (100400731): glutathione S-transferase A3 isoform X1 [K00799; EC 2.5.1.18]
* 100401098: glutathione S-transferase alpha-4-like isoform X4 [K00799; EC 2.5.1.18]
* GSTA4 (100401476): glutathione S-transferase A4 [K00799; EC 2.5.1.18]
* GSTM5 (100406483): glutathione S-transferase Mu 5 [K00799; EC 2.5.1.18]
* GSTM4 (100407094): glutathione S-transferase Mu 1 isoform X1 [K00799; EC 2.5.1.18]
* GSTM3 (100407453): glutathione S-transferase Mu 3 [K00799; EC 2.5.1.18]
* 100411587: glutathione S-transferase Mu 5-like [K00799; EC 2.5.1.18]
* 100895885: glutathione S-transferase Mu 5-like [K00799; EC 2.5.1.18]
* 118146251: glutathione S-transferase theta-4-like isoform X1 [K00799; EC 2.5.1.18]
* 128928073: glutathione S-transferase theta-1-like isoform X1 [K00799; EC 2.5.1.18]
* PIK3CB (100391655): phosphatidylinositol 4,5-bisphosphate 3-kinase catalytic subunit beta isoform isoform X2 [K00922; EC 2.7.1.153]
* PIK3CD (100398849): phosphatidylinositol 4,5-bisphosphate 3-kinase catalytic subunit delta isoform isoform X1 [K00922; EC 2.7.1.153]
* PIK3CA (100403494): phosphatidylinositol 4,5-bisphosphate 3-kinase catalytic subunit alpha isoform [K00922; EC 2.7.1.153]
* WNT9B (100393646): protein Wnt-9b [K01064]
* WNT9A (100397032): protein Wnt-9a isoform X2 [K01064]
* PTEN (100393460): phosphatidylinositol 3,4,5-trisphosphate 3-phosphatase and dual-specificity protein phosphatase PTEN [K01110; EC 3.1.3.16, 3.1.3.48, 3.1.3.67]
* PLCG1 (100397497): 1-phosphatidylinositol 4,5-bisphosphate phosphodiesterase gamma-1 [K01116; EC 3.1.4.11]
* WNT10B (100388949): protein Wnt-10b [K01357]
* WNT10A (100395222): protein Wnt-10a [K01357]
* WNT11 (100398625): protein Wnt-11 isoform X1 [K01384]
* WNT16 (100387388): protein Wnt-16 isoform X1 [K01558]
* APC (100385653): adenomatous polyposis coli protein isoform X1 [K02085]
* APC2 (100397972): adenomatous polyposis coli protein 2 isoform X2 [K02085]
* CDK4 (100408304): cyclin-dependent kinase 4 [K02089; EC 2.7.11.22]
* CDK6 (100385604): cyclin-dependent kinase 6 isoform X1 [K02091; EC 2.7.11.22]
* CTNNB1 (100395047): catenin beta-1 isoform X1 [K02105]
* AXIN1 (100392475): axin-1 isoform X1 [K02157]
* BAD (100412880): bcl2-associated agonist of cell death isoform X2 [K02158]
* BAX (100391322): apoptosis regulator BAX isoform X1 [K02159]
* FZD2 (100409481): frizzled-2 [K02235]
* FZD3 (100396334): frizzled-3 isoform X1 [K02329]
* DVL1 (100388569): segment polarity protein dishevelled homolog DVL-1 isoform X3 [K02353]
* DVL3 (100390081): segment polarity protein dishevelled homolog DVL-3 isoform X1 [K02353]
* DVL2 (100398229): segment polarity protein dishevelled homolog DVL-2 isoform X1 [K02353]
* 118154524: segment polarity protein dishevelled [K02353]
* FZD4 (100403228): frizzled-4 isoform X1 [K02354]
* FZD8 (100398598): frizzled-8 [K02375]
* FZD5 (100410939): frizzled-5 [K02375]
* FZD6 (100387077): frizzled-6 [K02376]
* FZD7 (100401631): frizzled-7 [K02432]
* FZD1 (100404550): frizzled-1 [K02432]
* TCF7 (100399154): transcription factor 7 isoform X2 [K02620]
* PIK3R1 (100392639): phosphatidylinositol 3-kinase regulatory subunit alpha isoform X2 [K02649]
* PIK3R2 (100406689): phosphatidylinositol 3-kinase regulatory subunit beta [K02649]
* PIK3R3 (100414659): phosphatidylinositol 3-kinase regulatory subunit gamma isoform X2 [K02649]
* PRKCA (100391814): protein kinase C alpha type [K02677; EC 2.7.11.13]
* HRAS (100406017): GTPase HRas [K02833]
* FZD10 (100398976): frizzled-10 [K02842]
* FZD9 (100403975): frizzled-9 [K02842]
* LRP6 (100389922): low-density lipoprotein receptor-related protein 6 isoform X1 [K03068]
* LRP5 (100406268): low-density lipoprotein receptor-related protein 5 isoform X1 [K03068]
* FRAT1 (108594172): proto-oncogene FRAT1 [K03069]
* GSK3B (100387683): glycogen synthase kinase-3 beta isoform X1 [K03083; EC 2.7.11.26]
* FRAT2 (100407124): GSK-3-binding protein FRAT2 [K03096]
* SOS2 (100410124): son of sevenless homolog 2 isoform X1 [K03099]
* SOS1 (100414931): son of sevenless homolog 1 isoform X1 [K03099]
* WNT1 (100389319): proto-oncogene Wnt-1 [K03209]
* POLK (100403269): DNA polymerase kappa isoform X1 [K03511; EC 2.7.7.7]
* EGFR (100412158): epidermal growth factor receptor isoform X1 [K04361; EC 2.7.10.1]
* GRB2 (100395682): growth factor receptor-bound protein 2 [K04364]
* BRAF (100403091): serine/threonine-protein kinase B-raf isoform X2 [K04365; EC 2.7.11.1]
* RAF1 (100415300): RAF proto-oncogene serine/threonine-protein kinase isoform X1 [K04366; EC 2.7.11.1]
* MAP2K1 (100387394): dual specificity mitogen-activated protein kinase kinase 1 isoform X1 [K04368; EC 2.7.12.2]
* MAP2K2 (100393991): dual specificity mitogen-activated protein kinase kinase 2 [K04369; EC 2.7.12.2]
* MAPK1 (100400700): mitogen-activated protein kinase 1 [K04371; EC 2.7.11.24]
* MAPK3 (100404815): mitogen-activated protein kinase 3 [K04371; EC 2.7.11.24]
* ELK1 (100393766): ETS domain-containing protein Elk-1 [K04375]
* MYC (100407754): myc proto-oncogene protein [K04377]
* AXIN2 (100400518): axin-2 isoform X1 [K04385]
* TGFBR2 (100404359): TGF-beta receptor type-2 isoform X1 [K04388; EC 2.7.11.30]
* GADD45A (100394399): growth arrest and DNA damage-inducible protein GADD45 alpha isoform X1 [K04402]
* GADD45G (100405303): growth arrest and DNA damage-inducible protein GADD45 gamma [K04402]
* GADD45B (100412572): growth arrest and DNA damage-inducible protein GADD45 beta [K04402]
* TP53 (100415710): cellular tumor antigen p53 isoform X1 [K04451]
* AKT2 (100388080): RAC-beta serine/threonine-protein kinase isoform X1 [K04456; EC 2.7.11.1]
* AKT3 (100399039): RAC-gamma serine/threonine-protein kinase isoform X6 [K04456; EC 2.7.11.1]
* AKT1 (100404447): RAC-alpha serine/threonine-protein kinase isoform X1 [K04456; EC 2.7.11.1]
* 100385633: transcription factor 7-like 1 [K04490]
* TCF7L1 (100403963): transcription factor 7-like 1 isoform X2 [K04490]
* TCF7L2 (100406757): transcription factor 7-like 2 isoform X1 [K04491]
* LEF1 (100399759): lymphoid enhancer-binding factor 1 isoform X5 [K04492]
* SMAD2 (100396826): mothers against decapentaplegic homolog 2 isoform X1 [K04500]
* SMAD4 (100409302): mothers against decapentaplegic homolog 4 isoform X1 [K04501]
* 100399312: G1/S-specific cyclin-D1-like [K04503]
* CCND1 (103796419): G1/S-specific cyclin-D1 [K04503]
* BCL2L1 (100401978): bcl-2-like protein 1 [K04570]
* TGFBR1 (100389596): TGF-beta receptor type-1 isoform X2 [K04674; EC 2.7.11.30]
* RPS6KB2 (100397180): ribosomal protein S6 kinase beta-2 [K04688; EC 2.7.11.1]
* RPS6KB1 (100409247): ribosomal protein S6 kinase beta-1 isoform X3 [K04688; EC 2.7.11.1]
* IGF1R (100408399): insulin-like growth factor 1 receptor isoform X3 [K05087; EC 2.7.10.1]
* MET (100408551): hepatocyte growth factor receptor [K05099; EC 2.7.10.1]
* HGF (100385966): hepatocyte growth factor isoform X2 [K05460]
* NFE2L2 (100386539): nuclear factor erythroid 2-related factor 2 isoform X1 [K05638]
* 100388094: actin, cytoplasmic 2 [K05692]
* 100398645: actin, cytoplasmic 2-like [K05692]
* 100401391: actin, cytoplasmic 2-like [K05692]
* 100404409: actin, cytoplasmic 1-like [K05692]
* ACTB (100406296): actin, cytoplasmic 1 [K05692]
* 100406907: actin, cytoplasmic 2-like [K05692]
* ACTG1 (100409006): actin, cytoplasmic 2 [K05692]
* 100410882: actin, cytoplasmic 2-like [K05692]
* 100412618: actin, cytoplasmic 1 [K05692]
* 118150586: actin, cytoplasmic 2-like [K05692]
* PLCG2 (100390347): 1-phosphatidylinositol 4,5-bisphosphate phosphodiesterase gamma-2 [K05859; EC 3.1.4.11]
* SHC1 (100390337): SHC-transforming protein 1 isoform X5 [K06279]
* RB1 (100397928): retinoblastoma-associated protein isoform X1 [K06618]
* E2F3 (100390235): transcription factor E2F3 isoform X4 [K06620]
* CDKN2A (100394189): cyclin-dependent kinase inhibitor 2A isoform X1 [K06621]
* CDKN1A (100894215): cyclin-dependent kinase inhibitor 1 [K06625]
* MTOR (100406608): serine/threonine-protein kinase mTOR [K07203; EC 2.7.11.1]
* KRAS (118144179): GTPase KRas isoform X2 [K07827]
* NRAS (100414782): GTPase NRas isoform X2 [K07828]
* 108591807: GTPase NRas-like [K07828]
* TGFA (100402888): protransforming growth factor alpha isoform X1 [K08774]
* ARAF (100387961): serine/threonine-protein kinase A-Raf isoform X1 [K08845; EC 2.7.11.1]
* CSNK1A1 (100385646): casein kinase I isoform X1 [K08957; EC 2.7.11.1]
* CSNK1A1L (100407431): casein kinase I [K08957; EC 2.7.11.1]
* E2F2 (100414776): transcription factor E2F2 [K09389]
* GAB1 (100406544): GRB2-associated-binding protein 1 isoform X1 [K09593]
* DDB2 (100390419): DNA damage-binding protein 2 isoform X1 [K10140]
* KEAP1 (100409712): kelch-like ECH-associated protein 1 [K10456]
* TERT (100894730): telomerase reverse transcriptase isoform X1 [K11126; EC 2.7.7.49]
* ACTL6A (100395988): actin-like protein 6A [K11340]
* SMARCA2 (100401929): SWI/SNF-related matrix-associated actin-dependent regulator of chromatin subfamily A member 2/4 [K11647; EC 5.6.2.-]
* SMARCA4 (100415454): SWI/SNF-related matrix-associated actin-dependent regulator of chromatin subfamily A member 2/4 [K11647; EC 5.6.2.-]
* SMARCB1 (100391586): SWI/SNF-related matrix-associated actin-dependent regulator of chromatin subfamily B member 1 isoform X2 [K11648]
* SMARCC2 (100408789): SWI/SNF-related matrix-associated actin-dependent regulator of chromatin subfamily C [K11649]
* SMARCC1 (103788236): SWI/SNF-related matrix-associated actin-dependent regulator of chromatin subfamily C [K11649]
* SMARCD3 (100387143): SWI/SNF-related matrix-associated actin-dependent regulator of chromatin subfamily D [K11650]
* 100394698: SWI/SNF-related matrix-associated actin-dependent regulator of chromatin subfamily D [K11650]
* SMARCD1 (100399587): SWI/SNF-related matrix-associated actin-dependent regulator of chromatin subfamily D [K11650]
* SMARCD2 (100410689): SWI/SNF-related matrix-associated actin-dependent regulator of chromatin subfamily D [K11650]
* SMARCE1 (100413550): SWI/SNF-related matrix-associated actin-dependent regulator of chromatin subfamily E member 1 [K11651]
* 100414552: SWI/SNF-related matrix-associated actin-dependent regulator of chromatin subfamily E member 1 [K11651]
* ACTL6B (100395638): actin-like protein 6B [K11652]
* ARID1A (100385958): AT-rich interactive domain-containing protein 1A isoform X1 [K11653]
* ARID1B (100393031): AT-rich interactive domain-containing protein 1B isoform X1 [K11653]
* BRD7 (100404973): bromodomain-containing protein 7 [K11723]
* PBRM1 (100392253): protein polybromo-1 [K11757]
* ARID2 (100404302): AT-rich interactive domain-containing protein 2 isoform X1 [K11765]
* TGFB1 (100401979): transforming growth factor beta-1 proprotein isoform X2 [K13375]
* TGFB2 (100390586): transforming growth factor beta-2 proprotein isoform X2 [K13376]
* TGFB3 (100392463): transforming growth factor beta-3 proprotein isoform X1 [K13377]
* IGF2 (100393815): insulin-like growth factor II isoform X2 [K13769]
* BAK1 (100387945): bcl-2 homologous antagonist/killer [K14021]
* SHC2 (100415083): SHC-transforming protein 2 [K17447]
* SHC3 (100402406): SHC-transforming protein 3 isoform X2 [K17448]
* SHC4 (100392220): SHC-transforming protein 4 [K17449]
* E2F1 (100414261): transcription factor E2F1 [K17454]
* PRKCB (100410136): protein kinase C beta type isoform X1 [K19662; EC 2.7.11.13]
* PRKCG (100404028): protein kinase C gamma type isoform X1 [K19663; EC 2.7.11.13]
* TXNRD3 (100388762): thioredoxin reductase 3 isoform X1 [K22182; EC 1.8.1.9]
* TXNRD1 (100401029): thioredoxin reductase 1, cytoplasmic [K22182; EC 1.8.1.9]
* TXNRD2 (100413738): thioredoxin reductase 2, mitochondrial isoform X5 [K22182; EC 1.8.1.9]
* TERC (100403631): telomerase RNA component [K22183]
* PHF10 (100400141): BRG1-associated factor 45A [K22197]
* DPF3 (100388728): zinc finger protein neuro-d4/cer-d4 [K22198]
* DPF1 (100404510): zinc finger protein neuro-d4/cer-d4 [K22198]
* SMAD3 (100393808): mothers against decapentaplegic homolog 3 isoform X2 [K23605]
* GSTP1 (100398632): glutathione S-transferase P isoform X1 [K23790; EC 2.5.1.18]

This pathway is Hepatocellular carcinoma - Callithrix jacchus (white-tufted-ear marmoset).
KEGG pathway cjc05225
Class: Human Diseases > Cancer: specific types
